Glycerophospholipid metabolism in Marinoscillum furvescens DSM 4134

Class: Membrane lipid metabolism. Proteins placed by automatic annotation (unreviewed entries).

Member: glycerol-3-phosphate dehydrogenase [NAD(P)(+)] (EC 1.1.1.94); glycerol-3-phosphate dehydrogenase (NAD(+)) (EC 1.1.1.8). Genes: gpsA (C7460_104212, A0A3D9L5B7)
  sn-glycerol 3-phosphate + NAD(+) = dihydroxyacetone phosphate + NADH + H(+) [RHEA:11092]
  sn-glycerol 3-phosphate + NADP(+) = dihydroxyacetone phosphate + NADPH + H(+) [RHEA:11096]
